Purine nucleoside salvage in Chitinimonas taiwanensis DSM 18899

Class: Purine metabolism. Proteins placed by automatic annotation (unreviewed entries).

Member: purine-nucleoside phosphorylase (EC 2.4.2.1). Genes: SAMN02745887_02448 (A0A1K2HKZ0)
  a purine D-ribonucleoside + phosphate = a purine nucleobase + alpha-D-ribose 1-phosphate [RHEA:19805]
